# Pentose and glucuronate interconversions - Pseudomonas koreensis
KEGG pathway pkr00040
Organism: Pseudomonas koreensis (Prokaryotes > Bacteria > other Gammaproteobacteria > Pseudomonas)
The steps and any description are KEGG's general ones. This genome's genes are matched to them by orthology.
Class: Metabolism > Carbohydrate metabolism

Reactions
UDP-glucose <=> UDP-glucuronate. UDP-glucose + H2O + 2 NAD+ <=> UDP-glucuronate + 2 NADH + 2 H+ (R00286, EC 1.1.1.22). Catalysed by UDPglucose 6-dehydrogenase: AYO71_13275, AYO71_16420.
D-Xylulose <=> D-Xylulose 5-phosphate. ATP + D-Xylulose <=> ADP + D-Xylulose 5-phosphate (R01639, EC 2.7.1.17). Catalysed by xylulokinase: AYO71_17460.
D-Glucose 1-phosphate => UDP-glucose. UTP + D-Glucose 1-phosphate <=> Diphosphate + UDP-glucose (R00289, EC 2.7.7.9). Catalysed by UTP--glucose-1-phosphate uridylyltransferase: AYO71_21040, AYO71_17675.
2,5-Dioxopentanoate => 2-Oxoglutarate. 2,5-Dioxopentanoate + NADP+ + H2O <=> 2-Oxoglutarate + NADPH + H+ (R00264, EC 1.2.1.26). Catalysed by 2,5-dioxopentanoate dehydrogenase: AYO71_13755, AYO71_18130.
2,5-Dioxopentanoate => 2-Oxoglutarate. 2,5-Dioxopentanoate + NAD+ + H2O <=> 2-Oxoglutarate + NADH + H+ (R11768, EC 1.2.1.-). Catalysed by alpha-ketoglutaric semialdehyde dehydrogenase: AYO71_06940.
D-Xylose <=> D-Xylulose (R01432, EC 5.3.1.5). Catalysed by xylose isomerase: AYO71_14140.
D-Ribulose 5-phosphate <=> D-Xylulose 5-phosphate (R01529, EC 5.1.3.1). Catalysed by ribulose-phosphate 3-epimerase: AYO71_27495.
